Pantothenate/CoA biosynthesis in Rodentibacter heylii G1

Genome GCF_010587025.1 (Gammaproteobacteria); 4 of 13 orthologous groups present.

- CoaA, Pantothenate kinase (COG1072; EC 2.7.1.33): FEE42_RS08540 (WP_059368763.1, 311 aa)
- CoaBC, Phosphopantothenoylcysteine synthetase (COG0452; EC 4.1.1.36;EC 6.3.2.5): FEE42_RS05765 (WP_164027904.1, 399 aa)
- CoaD, Phosphopantetheine adenylyltransferase (COG0669; EC 2.7.7.3): FEE42_RS08795 (WP_135969482.1, 159 aa)
- CoaE, Dephospho-CoA kinase (COG0237; EC 2.7.1.24): FEE42_RS05915 (WP_164027913.1, 206 aa)
Not found in this genome: PanB (COG0413), PanE (COG1893), PanD (COG0853), GadA (COG0076), PanC (COG0414), aPPS (COG1701), PanK (COG5146), PoK (COG1829), CAB4 (COG1019)
